5-phospho-alpha-D-ribose 1-diphosphate biosynthesis in Acinetobacter baumannii

Class: Metabolic intermediate biosynthesis. Proteins placed by automatic annotation (unreviewed entries).

Sub-pathway: 5-phospho-alpha-D-ribose 1-diphosphate from D-ribose 5-phosphate (route I)
Step 1 of 1: ribose-phosphate diphosphokinase (EC 2.7.6.1). Genes: prs (ABUW_3097, A0A0Q1HQY9)
  D-ribose 5-phosphate + ATP = 5-phospho-alpha-D-ribose 1-diphosphate + AMP + H(+) [RHEA:15609]
